Organism: Chara braunii
Source: MapMan bin assignment (PLAZA 5.0)

Component (1):
CBR_g16801

Component ERdj3a (1):
CBR_g39261

Component (1):
CBR_g38858

MapMan bin: Protein homeostasis > protein quality control > ER Quality Control (ERQC) machinery > BiP chaperone system > ERdj3B-BiP-SDF2 chaperone complex
Identifier: 19.1.1.2.1
Parent bin: Protein homeostasis > protein quality control > ER Quality Control (ERQC) machinery > BiP chaperone system
Child terms with annotated genes: Protein homeostasis > protein quality control > ER Quality Control (ERQC) machinery > BiP chaperone system > ERdj3B-BiP-SDF2 chaperone complex > chaperone component BiP (1); Protein homeostasis > protein quality control > ER Quality Control (ERQC) machinery > BiP chaperone system > ERdj3B-BiP-SDF2 chaperone complex > co-chaperone component ERdj3a (1); Protein homeostasis > protein quality control > ER Quality Control (ERQC) machinery > BiP chaperone system > ERdj3B-BiP-SDF2 chaperone complex > component SDF2 (1)
